Organism: Pedobacter aquae. Proteins placed by automatic annotation (unreviewed entries).

Sub-pathway: 7,8-diaminononanoate from 8-amino-7-oxononanoate (SAM route)
Step 1 of 1: adenosylmethionine--8-amino-7-oxononanoate transaminase (EC 2.6.1.62). Genes: bioA (FYC62_07230, A0A5C0VKJ1)
  (8S)-8-amino-7-oxononanoate + S-adenosyl-L-methionine = S-adenosyl-4-methylsulfanyl-2-oxobutanoate + (7R,8S)-7,8-diammoniononanoate [RHEA:16861]

Sub-pathway: biotin from 7,8-diaminononanoate
Step 1 of 2: dethiobiotin synthase (EC 6.3.3.3). Genes: bioD (FYC62_04525, A0A5C0VEA8)
  (7R,8S)-7,8-diammoniononanoate + CO2 + ATP = (4R,5S)-dethiobiotin + ADP + phosphate + 3 H(+) [RHEA:15805]
  (7R,8S)-8-amino-7-(carboxyamino)nonanoate + ATP = (4R,5S)-dethiobiotin + ADP + phosphate + H(+) [RHEA:63684]
Step 2 of 2: biotin synthase (EC 2.8.1.6). Genes: bioB (FYC62_05415, A0A5C0VM45)
  (4R,5S)-dethiobiotin + (sulfur carrier)-SH + 2 reduced [2Fe-2S]-[ferredoxin] + 2 S-adenosyl-L-methionine = (sulfur carrier)-H + biotin + 2 5'-deoxyadenosine + 2 L-methionine + 2 oxidized [2Fe-2S]-[ferredoxin] [RHEA:22060]

Pathway: biotin biosynthesis (cofactor biosynthesis) in Pedobacter aquae.
